One subsystem of Path2Models BMID000000140800, a genome-scale metabolic model of Pseudovibrio sp. (strain FO-BEG1): 8 reactions and 7 genes.
The model assigns no subsystems; reactions are grouped by the KEGG pathway of their KEGG reaction, so a group may be only a fragment of its pathway. Arrows are two-way because the pipeline did not curate directions.

1. 5,10-Methylenetetrahydrofolate:glycine hydroxymethyltransferase, EC 2.1.2.1
   (6R)-5,10-methylenetetrahydrofolate + H2O + glycine <=> L-serine + (6S)-5,6,7,8-tetrahydrofolate  (intracellular)
   Genes: PSE_3588 or PSE_4842 or PSE_1575

2. (5-Glutamyl)-peptide:amino-acid 5-glutamyltransferase, EC 2.3.2.2
   H2O + gamma-Glutamyl-beta-cyanoalanine <=> H(+) + 3-cyano-L-alaninate + L-glutamate  (intracellular)
   Genes: PSE_0169 or PSE_0818

3. gamma-Glutamyl-beta-aminopropiononitrile amidohydrolase, EC 2.3.2.2
   H2O + gamma-glutamyl-beta-aminopropiononitrile <=> β-aminopropionitrile + L-glutamate  (intracellular)
   Genes: PSE_0169 or PSE_0818

4. RXN-5341.c, EC 3.2.1.21
   H2O + linamarin <=> beta-D-glucose + 2-hydroxy-2-methylpropanenitrile  (intracellular)
   Genes: PSE_1615 or PSE_3649

5. RXN-9674.c, EC 3.2.1.21
   beta-D-glucose + (2R)-2-hydroxy-2-methylbutanenitrile <=> lotaustralin + H2O  (intracellular)
   Genes: PSE_1615 or PSE_3649

6. RXN-9588.c, EC 3.2.1.-, 3.2.1.21
   H2O + dhurrin <=> beta-D-glucose + (S)-4-hydroxymandelonitrile  (intracellular)
   Genes: PSE_1615 or PSE_3649

7. amygdalin beta-glucosidase, EC 3.2.1.117, 3.2.1.21
   H2O + (R)-amygdalin <=> (R)-prunasin + D-glucopyranose  (intracellular)
   Genes: PSE_1615 or PSE_3649

8. (R)-Prunasin beta-D-glucohydrolase, EC 3.2.1.118, 3.2.1.21
   H2O + (R)-prunasin <=> mandelonitrile + D-glucopyranose  (intracellular)
   Genes: PSE_1615 or PSE_3649

Genes: PSE_3588, PSE_4842, PSE_1575, PSE_0169, PSE_0818, PSE_1615, PSE_3649

Subsystem: Cyanoamino acid metabolism